Phosphotransferase system (PTS) - Stutzerimonas kunmingensis
KEGG pathway pkg02060
Organism: Stutzerimonas kunmingensis (Prokaryotes > Bacteria > other Gammaproteobacteria > Stutzerimonas)
Derived from the reference map by orthology, which does not show that the pathway is active here.
Class: Environmental Information Processing > Membrane transport

The phosphoenolpyruvate (PEP)-dependent phosphotransferase system (PTS) is a major mechanism used by bacteria for uptake of carbohydrates, particularly hexoses, hexitols, and disaccharides, where the source of energy is from PEP. The PTS consists of two general components, enzyme I (EI) and histidine phosphocarrier protein (HPr), and of membrane-bound sugar specific permeases (enzymes II). Each enzyme II (EII) complex consists of one or two hydrophobic integral membrane domains (domains C and D) and two hydrophilic domains (domains A and B). EII complexes may exist as distinct proteins or as a single multidomain protein. The PTS catalyzes the uptake of carbohydrates and their conversion into their respective phosphoesters during transport. There are four successive phosphoryl transfers in the PTS. Initial autophosphorylation of EI, using PEP as a substrate, is followed by transfer of the phosphoryl group from EI to HPr. EIIA catalyzes the self-phosphoryl transfer from HPr after which the phosphoryl group is transferred to histidine or cysteine residues of EIIB. The sugar is transported through the membrane-bound EIIC and is phosphorylated by the appropriate sugar-specific EIIB.

Interactions and regulation (reference wiring, genes placed by orthology):
ptsP activates LW136_17335 [fruA] by phosphorylation.
pfkB is linked to beta-D-Fructose 1,6-bisphosphate (relation type not given).
ptsP activates LW136_17145 [ptsO] by phosphorylation.
LW136_17145 [ptsO] activates ptsN by phosphorylation.
Nitrogen is linked to ptsN (relation type not given).

Genes:
ptsP (LW136_17345): phosphoenolpyruvate--protein phosphotransferase [K23993; EC 2.7.3.9, 2.7.1.202]
LW136_17335: PTS fructose-like transporter subunit IIB [K02770; EC 2.7.1.202]
pfkB (LW136_17340): 1-phosphofructokinase [K00882; EC 2.7.1.56]
ptsP (LW136_20195): phosphoenolpyruvate--protein phosphotransferase [K08484; EC 2.7.3.9]
LW136_17145: HPr family phosphocarrier protein [K08485]
ptsN (LW136_17135): PTS IIA-like nitrogen regulatory protein PtsN [K02806; EC 2.7.1.-]
